Glutathione metabolism in Sporosarcina ureilytica

Class: Sulfur metabolism. Proteins placed by automatic annotation (unreviewed entries).

Member: glutathione gamma-glutamate hydrolase (EC 3.4.19.13); gamma-glutamyltransferase (EC 2.3.2.2). Genes: BI350_08145 (A0A1D8JFM4)
  glutathione + H2O = L-cysteinylglycine + L-glutamate [RHEA:28807]
  an S-substituted glutathione + H2O = an S-substituted L-cysteinylglycine + L-glutamate [RHEA:59468]
  an N-terminal (5-L-glutamyl)-[peptide] + an alpha-amino acid = 5-L-glutamyl amino acid + an N-terminal L-alpha-aminoacyl-[peptide] [RHEA:23904]
